Ribosome - Mycolicibacterium sp. HK-90
KEGG pathway myh03010
Organism: Mycolicibacterium sp. HK-90 (Prokaryotes > Bacteria > Actinomycetota > Mycolicibacterium)
Projected from a reference pathway through KEGG orthologs, so not all of it need apply to this organism.
Class: Genetic Information Processing > Translation

[Genes]
  QU592_17555: 16S ribosomal RNA [K01977]
  QU592_22060: 16S ribosomal RNA [K01977]
  QU592_17550: 23S ribosomal RNA [K01980]
  QU592_22055: 23S ribosomal RNA [K01980]
  rrf (QU592_17545): (GenBank) 5S ribosomal RNA [K01985]
  rrf (QU592_22050): (GenBank) 5S ribosomal RNA [K01985]
  rpsA (QU592_17875): (GenBank) 30S ribosomal protein S1 [K02945]
  rpsB (QU592_11820): (GenBank) 30S ribosomal protein S2 [K02967]
  rpsC (QU592_06635): (GenBank) 30S ribosomal protein S3 [K02982]
  rpsD (QU592_07095): (GenBank) 30S ribosomal protein S4 [K02986]
  rpsE (QU592_06805): (GenBank) 30S ribosomal protein S5 [K02988]
  rpsF (QU592_30970): (GenBank) 30S ribosomal protein S6 [K02990]
  rpsG (QU592_06435): (GenBank) 30S ribosomal protein S7 [K02992]
  rpsH (QU592_06790): (GenBank) 30S ribosomal protein S8 [K02994]
  rpsI (QU592_07225): (GenBank) 30S ribosomal protein S9 [K02996]
  rpsJ (QU592_06600): (GenBank) 30S ribosomal protein S10 [K02946]
  rpsK (QU592_07090): (GenBank) 30S ribosomal protein S11 [K02948]
  rpsL (QU592_06430): (GenBank) 30S ribosomal protein S12 [K02950]
  rpsM (QU592_07085): (GenBank) 30S ribosomal protein S13 [K02952]
  QU592_06785: type Z 30S ribosomal protein S14 [K02954]
  rpsN (QU592_27720): (GenBank) 30S ribosomal protein S14 [K02954]
  rpsO (QU592_12360): (GenBank) 30S ribosomal protein S15 [K02956]
  rpsP (QU592_11465): (GenBank) 30S ribosomal protein S16 [K02959]
  rpsQ (QU592_06650): (GenBank) 30S ribosomal protein S17 [K02961]
  rpsR (QU592_27715): (GenBank) 30S ribosomal protein S18 [K02963]
  rpsR (QU592_30960): (GenBank) 30S ribosomal protein S18 [K02963]
  rpsS (QU592_06625): (GenBank) 30S ribosomal protein S19 [K02965]
  rpsT (QU592_20180): (GenBank) 30S ribosomal protein S20 [K02968]
  rplA (QU592_06245): (GenBank) 50S ribosomal protein L1 [K02863]
  rplB (QU592_06620): (GenBank) 50S ribosomal protein L2 [K02886]
  rplC (QU592_06605): (GenBank) 50S ribosomal protein L3 [K02906]
  rplD (QU592_06610): (GenBank) 50S ribosomal protein L4 [K02926]
  rplE (QU592_06780): (GenBank) 50S ribosomal protein L5 [K02931]
  rplF (QU592_06795): (GenBank) 50S ribosomal protein L6 [K02933]
  rplI (QU592_30955): (GenBank) 50S ribosomal protein L9 [K02939]
  rplJ (QU592_06340): (GenBank) 50S ribosomal protein L10 [K02864]
  rplK (QU592_06240): (GenBank) 50S ribosomal protein L11 [K02867]
  rplL (QU592_06345): (GenBank) 50S ribosomal protein L7/L12 [K02935]
  rplM (QU592_07220): (GenBank) 50S ribosomal protein L13 [K02871]
  rplN (QU592_06770): (GenBank) 50S ribosomal protein L14 [K02874]
  rplO (QU592_06815): (GenBank) 50S ribosomal protein L15 [K02876]
  rplP (QU592_06640): (GenBank) 50S ribosomal protein L16 [K02878]
  rplQ (QU592_07105): (GenBank) 50S ribosomal protein L17 [K02879]
  rplR (QU592_06800): (GenBank) 50S ribosomal protein L18 [K02881]
  rplS (QU592_11490): (GenBank) 50S ribosomal protein L19 [K02884]
  rplT (QU592_17730): (GenBank) 50S ribosomal protein L20 [K02887]
  rplU (QU592_20320): (GenBank) 50S ribosomal protein L21 [K02888]
  rplV (QU592_06630): (GenBank) 50S ribosomal protein L22 [K02890]
  rplW (QU592_06615): (GenBank) 50S ribosomal protein L23 [K02892]
  rplX (QU592_06775): (GenBank) 50S ribosomal protein L24 [K02895]
  QU592_24475: 50S ribosomal protein L25/general stress protein Ctc [K02897]
  rpmA (QU592_20315): (GenBank) 50S ribosomal protein L27 [K02899]
  rpmB (QU592_11290): (GenBank) 50S ribosomal protein L28 [K02902]
  rpmB (QU592_27730): (GenBank) 50S ribosomal protein L28 [K02902]
  rpmC (QU592_06645): (GenBank) 50S ribosomal protein L29 [K02904]
  rpmD (QU592_06810): (GenBank) 50S ribosomal protein L30 [K02907]
  rpmE (QU592_22145): (GenBank) 50S ribosomal protein L31 [K02909]
  QU592_27740: type
  rpmF (QU592_24820): (GenBank) 50S ribosomal protein L32 [K02911]
  rpmG (QU592_06205): (GenBank) 50S ribosomal protein L33 [K02913]
  rpmG (QU592_27725): (GenBank) 50S ribosomal protein L33 [K02913]
  rpmH (QU592_31200): (GenBank) 50S ribosomal protein L34 [K02914]
  rpmI (QU592_17735): (GenBank) 50S ribosomal protein L35 [K02916]
  rpmJ (QU592_07080): (GenBank) 50S ribosomal protein L36 [K02919]
